Spermidine biosynthesis in Burkholderia dolosa

Class: Amine and polyamine biosynthesis. Proteins placed by automatic annotation (unreviewed entries).

Sub-pathway: spermidine from putrescine
Step 1 of 1: spermidine synthase (EC 2.5.1.16). Genes: speE (I6K02_09235, A0A892I3I4)
  S-adenosyl 3-(methylsulfanyl)propylamine + putrescine = S-methyl-5'-thioadenosine + spermidine + H(+) [RHEA:12721]
